Urea degradation in Stutzerimonas stutzeri A1501

Class: Nitrogen metabolism. Proteins placed by automatic annotation (unreviewed entries).

Sub-pathway: CO(2) and NH(3) from urea (urease route)
Step 1 of 1: urease (EC 3.5.1.5). Genes: ureC (PST_3729, A4VQV1)
  urea + 2 H2O + H(+) = hydrogencarbonate + 2 NH4(+) [RHEA:20557]
